Organism: Amycolatopsis decaplanina DSM 44594. Proteins placed by automatic annotation (unreviewed entries).

Other members. Genes: H074_03150 (M2YQR8), H074_15247 (M2ZJ72)

Pathway: alginate biosynthesis (glycan biosynthesis) in Amycolatopsis decaplanina DSM 44594.
